Kcnn4
Organism: Rattus norvegicus (translated from human by orthology)
Modification: phosphorylation
Evidence: text mining, prediction, high-throughput screens or automatic expansion of pathway diagrams; not curated as such by hand; the effect may be indirect

Proteins and sites reported downstream:
- Cdk1: Tyr15 [Sparser; PMID 9343106]